Chorismate biosynthesis in Rhodovulum strictum

Class: Metabolic intermediate biosynthesis. Proteins placed by automatic annotation (unreviewed entries).

Sub-pathway: chorismate from D-erythrose 4-phosphate and phosphoenolpyruvate
Step 2 of 7: 3-dehydroquinate synthase (EC 4.2.3.4). Genes: aroB (GH815_05190, A0A844B3T3)
  7-phospho-2-dehydro-3-deoxy-D-arabino-heptonate = 3-dehydroquinate + phosphate [RHEA:21968]
Step 3 of 7: 3-dehydroquinate dehydratase (EC 4.2.1.10). Genes: aroQ (GH815_03660, A0A844B1T4)
  3-dehydroquinate = 3-dehydroshikimate + H2O [RHEA:21096]
Step 4 of 7: shikimate dehydrogenase (NADP(+)) (EC 1.1.1.25). Genes: aroE (GH815_01035, A0A844BA44), aroE (GH815_02670, A0A844BEX4)
  shikimate + NADP(+) = 3-dehydroshikimate + NADPH + H(+) [RHEA:17737]
Step 5 of 7: shikimate kinase (EC 2.7.1.71). Genes: aroK (GH815_05195, A0A844B2R1)
  shikimate + ATP = 3-phosphoshikimate + ADP + H(+) [RHEA:13121]
Step 6 of 7: 3-phosphoshikimate 1-carboxyvinyltransferase (EC 2.5.1.19). Genes: aroA (GH815_09345, A0A844BF65)
  3-phosphoshikimate + phosphoenolpyruvate = 5-O-(1-carboxyvinyl)-3-phosphoshikimate + phosphate [RHEA:21256]
Step 7 of 7: chorismate synthase (EC 4.2.3.5). Genes: aroC (GH815_14895, A0A844BCS9)
  5-O-(1-carboxyvinyl)-3-phosphoshikimate = chorismate + phosphate [RHEA:21020]
